Organism: Liquorilactobacillus nagelii. Proteins placed by automatic annotation (unreviewed entries).

Sub-pathway: L-isoleucine from 2-oxobutanoate
Step 4 of 4: branched-chain-amino-acid transaminase (EC 2.6.1.42). Genes: BSQ50_08635 (A0A3S6QWQ4)
  L-leucine + 2-oxoglutarate = 4-methyl-2-oxopentanoate + L-glutamate [RHEA:18321]
  L-valine + 2-oxoglutarate = 3-methyl-2-oxobutanoate + L-glutamate [RHEA:24813]
  L-isoleucine + 2-oxoglutarate = (S)-3-methyl-2-oxopentanoate + L-glutamate [RHEA:24801]

Pathway: L-isoleucine biosynthesis (amino-acid biosynthesis) in Liquorilactobacillus nagelii.
